Mitochondrial fatty acid beta-oxidation in Leptonychotes weddellii

Class: Lipid metabolism. Proteins placed by automatic annotation (unreviewed entries).

Member: long-chain-acyl-CoA dehydrogenase (EC 1.3.8.8). Genes: ACADL (A0A2U3XM65)
  hexanoyl-CoA + oxidized [electron-transfer flavoprotein] + H(+) = (2E)-hexenoyl-CoA + reduced [electron-transfer flavoprotein] [RHEA:43464]
  oxidized [electron-transfer flavoprotein] + hexadecanoyl-CoA + H(+) = (2E)-hexadecenoyl-CoA + reduced [electron-transfer flavoprotein] [RHEA:43448]
  tetradecanoyl-CoA + oxidized [electron-transfer flavoprotein] + H(+) = (2E)-tetradecenoyl-CoA + reduced [electron-transfer flavoprotein] [RHEA:47316]
  dodecanoyl-CoA + oxidized [electron-transfer flavoprotein] + H(+) = (2E)-dodecenoyl-CoA + reduced [electron-transfer flavoprotein] [RHEA:47296]
  decanoyl-CoA + oxidized [electron-transfer flavoprotein] + H(+) = (2E)-decenoyl-CoA + reduced [electron-transfer flavoprotein] [RHEA:48176]
  octanoyl-CoA + oxidized [electron-transfer flavoprotein] + H(+) = (2E)-octenoyl-CoA + reduced [electron-transfer flavoprotein] [RHEA:48180]
  octadecanoyl-CoA + oxidized [electron-transfer flavoprotein] + H(+) = (2E)-octadecenoyl-CoA + reduced [electron-transfer flavoprotein] [RHEA:47240]
  oxidized [electron-transfer flavoprotein] + (9Z)-octadecenoyl-CoA + H(+) = (2E,9Z)-octadecadienoyl-CoA + reduced [electron-transfer flavoprotein] [RHEA:47300]
  eicosanoyl-CoA + oxidized [electron-transfer flavoprotein] + H(+) = (2E)-eicosenoyl-CoA + reduced [electron-transfer flavoprotein] [RHEA:47236]
  a long-chain 2,3-saturated fatty acyl-CoA + oxidized [electron-transfer flavoprotein] + H(+) = a long-chain (2E)-enoyl-CoA + reduced [electron-transfer flavoprotein] [RHEA:17721]
  (5Z)-tetradecenoyl-CoA + oxidized [electron-transfer flavoprotein] + H(+) = (2E,5Z)-tetradecadienoyl-CoA + reduced [electron-transfer flavoprotein] [RHEA:47448]
  docosanoyl-CoA + oxidized [electron-transfer flavoprotein] + H(+) = (2E)-docosenoyl-CoA + reduced [electron-transfer flavoprotein] [RHEA:47228]
  tetracosanoyl-CoA + oxidized [electron-transfer flavoprotein] + H(+) = (2E)-tetracosenoyl-CoA + reduced [electron-transfer flavoprotein] [RHEA:47232]
Member: medium-chain acyl-CoA dehydrogenase (EC 1.3.8.7). Genes: ACADM (A0A7F8QU40)
  hexanoyl-CoA + oxidized [electron-transfer flavoprotein] + H(+) = (2E)-hexenoyl-CoA + reduced [electron-transfer flavoprotein] [RHEA:43464]
  tetradecanoyl-CoA + oxidized [electron-transfer flavoprotein] + H(+) = (2E)-tetradecenoyl-CoA + reduced [electron-transfer flavoprotein] [RHEA:47316]
  oxidized [electron-transfer flavoprotein] + hexadecanoyl-CoA + H(+) = (2E)-hexadecenoyl-CoA + reduced [electron-transfer flavoprotein] [RHEA:43448]
  dodecanoyl-CoA + oxidized [electron-transfer flavoprotein] + H(+) = (2E)-dodecenoyl-CoA + reduced [electron-transfer flavoprotein] [RHEA:47296]
  a medium-chain 2,3-saturated fatty acyl-CoA + oxidized [electron-transfer flavoprotein] + H(+) = a medium-chain (2E)-enoyl-CoA + reduced [electron-transfer flavoprotein] [RHEA:14477]
  pentanoyl-CoA + oxidized [electron-transfer flavoprotein] + H(+) = (2E)-pentenoyl-CoA + reduced [electron-transfer flavoprotein] [RHEA:43456]
  decanoyl-CoA + oxidized [electron-transfer flavoprotein] + H(+) = (2E)-decenoyl-CoA + reduced [electron-transfer flavoprotein] [RHEA:48176]
  octanoyl-CoA + oxidized [electron-transfer flavoprotein] + H(+) = (2E)-octenoyl-CoA + reduced [electron-transfer flavoprotein] [RHEA:48180]
